Citric Acid Cycle in Alcanivorax pacificus W11 5
Subsystem of EMBL GEMs Alcanivorax pacificus W11 5, a genome-scale metabolic model of Alcanivorax pacificus W11 5. It holds 12 reactions and 18 genes.
The model file names no subsystems; reactions are grouped by the subsystem or pathway that their identifiers have in BiGG, VMH, KEGG or MetaCyc, so a group may be only a fragment of its pathway.

1. Oxoglutarate dehydrogenase (dihydrolipoamide S-succinyltransferase), EC 2.3.1.61
   CoA + S Succinyldihydrolipoamide => Succinyl-CoA + Dihydrolipoamide  (cytosol)
   Genes: WP_008735842.1

2. Succinyl-CoA synthetase (ADP-forming), EC 6.2.1.5
   ATP + CoA + Succinate <=> ADP + Phosphate + Succinyl-CoA  (cytosol)
   Genes: WP_008735845.1 and WP_008735847.1

3. Fumarase, EC 4.2.1.2
   Fumarate + H2O <=> L-Malate  (cytosol)
   Genes: WP_008734426.1 or WP_008738009.1

4. Malate dehydrogenase, EC 1.1.1.37
   L-Malate + NAD+ <=> H+ + NADH + Oxaloacetate  (cytosol)
   Genes: WP_008737549.1

5. Citrate synthase, EC 2.3.3.3
   Acetyl-CoA + H2O + Oxaloacetate => Citrate + CoA + H+  (cytosol)
   Genes: WP_008735831.1

6. Aconitase, EC 4.2.1.3
   Citrate <=> Isocitrate  (cytosol)
   Genes: WP_008735386.1 or WP_008737902.1

7. Aconitase (half-reaction B, Isocitrate hydro-lyase), EC 4.2.1.3
   Cis-Aconitate + H2O <=> Isocitrate  (cytosol)
   Genes: WP_008735386.1 or WP_008737902.1

8. Isocitrate dehydrogenase (NADP), EC 1.1.1.42
   Isocitrate + NADP+ <=> 2-Oxoglutarate + CO2 + NADPH  (cytosol)
   Genes: WP_008737650.1

9. 2-Oxogluterate dehydrogenase, EC 2.3.1.61
   2-Oxoglutarate + CoA + NAD+ => CO2 + NADH + Succinyl-CoA  (cytosol)
   Genes: WP_008735840.1 and WP_008735842.1 and WP_008735844.1

10. Aconitase (half-reaction A, Citrate hydro-lyase), EC 4.2.1.3
   Citrate <=> Cis-Aconitate + H2O  (cytosol)
   Genes: WP_008735386.1 or WP_008737902.1

11. Citrate lyase, EC 4.1.3.6
   Citrate => Acetate + Oxaloacetate  (cytosol)
   Genes: WP_008738679.1 or WP_008738978.1

12. Succinate dehydrogenase, EC 1.3.5.1
   FADH2 + Fumarate => FAD + Succinate  (cytosol)
   Genes: WP_008735835.1 and WP_008735837.1 and WP_008735839.1 and WP_035204122.1